Organism: Haloarcula amylolytica JCM 13557. Proteins placed by automatic annotation (unreviewed entries).

Sub-pathway: L-tryptophan from chorismate
Step 1 of 5: anthranilate synthase (EC 4.1.3.27). Genes: C442_16344 (M0K9A9), trpE (C442_14420, M0KD06), C442_08321 (M0KPD5)
  chorismate + L-glutamine = anthranilate + pyruvate + L-glutamate + H(+) [RHEA:21732]
Step 2 of 5: anthranilate phosphoribosyltransferase (EC 2.4.2.18). Genes: trpD (C442_14410, M0K9J4)
  N-(5-phospho-beta-D-ribosyl)anthranilate + diphosphate = 5-phospho-alpha-D-ribose 1-diphosphate + anthranilate [RHEA:11768]
Step 3 of 5: phosphoribosylanthranilate isomerase (EC 5.3.1.24). Genes: trpF (C442_14415, M0KB77)
  N-(5-phospho-beta-D-ribosyl)anthranilate = 1-(2-carboxyphenylamino)-1-deoxy-D-ribulose 5-phosphate [RHEA:21540]
Step 4 of 5: indole-3-glycerol-phosphate synthase (EC 4.1.1.48). Genes: trpC (C442_16608, M0K943)
  1-(2-carboxyphenylamino)-1-deoxy-D-ribulose 5-phosphate + H(+) = (1S,2R)-1-C-(indol-3-yl)glycerol 3-phosphate + CO2 + H2O [RHEA:23476]
Step 5 of 5: tryptophan synthase (EC 4.2.1.20). Genes: trpB (C442_16613, M0KAX7), trpA (C442_16618, M0KBW5)
  (1S,2R)-1-C-(indol-3-yl)glycerol 3-phosphate + L-serine = D-glyceraldehyde 3-phosphate + L-tryptophan + H2O [RHEA:10532]

Not placed at a step:
Member: isochorismate synthase (EC 5.4.4.2). Genes: C442_07731 (M0KT34)
  chorismate = isochorismate [RHEA:18985]

Pathway: L-tryptophan biosynthesis (amino-acid biosynthesis) in Haloarcula amylolytica JCM 13557.
